Organism: Chryseobacterium antibioticum. Proteins placed by automatic annotation (unreviewed entries).

Sub-pathway: FMN from riboflavin (ATP route)
Step 1 of 1: riboflavin kinase (EC 2.7.1.26); FAD synthase (EC 2.7.7.2). Genes: HHL23_01605 (A0A7Y0AJI5)
  riboflavin + ATP = FMN + ADP + H(+) [RHEA:14357]
  FMN + ATP + H(+) = FAD + diphosphate [RHEA:17237]

Pathway: FMN biosynthesis (cofactor biosynthesis) in Chryseobacterium antibioticum.
